# Base excision repair - Akkermansia glycaniphila
KEGG pathway agl03410
Organism: Akkermansia glycaniphila (Prokaryotes > Bacteria > Verrucomicrobiota > Akkermansia)
Derived from the reference map by orthology, which does not show that the pathway is active here.
Class: Genetic Information Processing > Replication and repair

Base excision repair (BER) is the predominant DNA damage repair pathway for the processing of small base lesions, derived from oxidation and alkylation damages. BER is normally defined as DNA repair initiated by lesion-specific DNA glycosylases and completed by either of the two sub-pathways: short-patch BER where only one nucleotide is replaced and long-patch BER where 2-13 nucleotides are replaced. Each sub-pathway of BER relies on the formation of protein complexes that assemble at the site of the DNA lesion and facilitate repair in a coordinated fashion. This process of complex formation appears to provide an increase in specificity and efficiency to the BER pathway, thereby facilitating the maintenance of genome integrity by preventing the accumulation of highly toxic repair intermediates.

Genes:
PYTT_1835: dna glycosylase [K10773; EC 3.2.2.-, 4.2.99.18]
PYTT_1978: uracil-dna glycosylase-like [K10800; EC 3.2.2.-]
PYTT_0486: dna glycosylase [K03575; EC 3.2.2.31]
PYTT_2242: dna glycosylase [K01246; EC 3.2.2.20]
PYTT_2121: hypoxandnaglyco: dna-deoxyinosine glycosylase [K03649; EC 3.2.2.28]
PYTT_0379: uracil-dna glycosylase-like [K21929; EC 3.2.2.27]
PYTT_0826: endonuclease/exonuclease/phosphatase [K01142; EC 3.1.11.2]
PYTT_2549: ap endonuclease 2 [K01151; EC 3.1.21.2]
PYTT_0599: pola: dna polymerase i [K02335; EC 2.7.7.7]
PYTT_0646: recj: single-stranded-dna-specific exonuclease recj [K07462; EC 3.1.-.-]
PYTT_2131: zinc-finger nad-dependent dna ligase c4-type [K01972; EC 6.5.1.2]
